L-proline biosynthesis I

Organism: Kalanchoe fedtschenkoi
Source: KfedtschenkoiCyc enzyme list, placed on PMN pathways by enzyme name (computationally predicted pathway/genome database)

Reactions in order:
1. L-glutamate + ATP => γ-L-glutamyl 5-phosphate + ADP (EC 2.7.2.11; GLUTKIN-RXN)
   enzyme: glutamate 5-kinase, encoded by Kaladp0035s0044, Kaladp0058s0600
2. γ-L-glutamyl 5-phosphate + NADPH + H+ => L-glutamate 5-semialdehyde + phosphate + NADP+ (EC 1.2.1.41; GLUTSEMIALDEHYDROG-RXN)
   enzyme: glutamate-5-semialdehyde dehydrogenase, encoded by Kaladp0035s0044, Kaladp0058s0600
3. L-glutamate 5-semialdehyde <=> H+ + H2O + (S)-1-pyrroline-5-carboxylate (SPONTPRO-RXN; spontaneous)
4. (S)-1-pyrroline-5-carboxylate + NAD(P)H + 2 H+ => L-proline + NAD(P)+ (EC 1.5.1.2; PYRROLINECARBREDUCT-RXN)
   enzyme: pyrroline-5-carboxylate reductase, encoded by Kaladp0050s0285

Genes (3): Kaladp0035s0044, Kaladp0058s0600, Kaladp0050s0285

Identifier: PROSYN-PWY
Pathway class: L-proline Biosynthesis
Linked pathways: L-glutamate -> L-glutamate Biosynthesis
Evidence in the reference record: experimental
